Glycolate biosynthesis in Sinorhizobium medicae WSM419

Class: Organic acid metabolism. Proteins placed by automatic annotation (unreviewed entries).

Sub-pathway: glycolate from 2-phosphoglycolate
Step 1 of 1: phosphoglycolate phosphatase (EC 3.1.3.18). Genes: gph (Smed_1574, A6U9T5)
  2-phosphoglycolate + H2O = glycolate + phosphate [RHEA:14369]
